Pathway: Phenylalanine metabolism - Poecilia reticulata (guppy)
KEGG pathway pret00360
Organism: Poecilia reticulata (guppy) (Eukaryotes > Animals > Fishes > other Teleostei)
Projected from a reference pathway through KEGG orthologs, so not all of it need apply to this organism.
Class: Metabolism > Amino acid metabolism

Reactions
- Phenylpyruvate <=> L-Phenylalanine. L-Phenylalanine + 2-Oxoglutarate <=> Phenylpyruvate + L-Glutamate (R00694, EC 2.6.1.1, 2.6.1.5). Catalysed by tyrosine aminotransferase: tat (103466840); aspartate aminotransferase, cytoplasmic: 103470098, got1 (103476907); aspartate aminotransferase, mitochondrial: got2 (103461102).
- Phenylpyruvate => 2-Hydroxyphenylacetate. Phenylpyruvate + Oxygen <=> 2-Hydroxyphenylacetate + CO2 (R01372, EC 1.13.11.27). Catalysed by 4-hydroxyphenylpyruvate dioxygenase: hpdb (103470603), hpda (103476059).
- Phenylacetaldehyde <=> Phenylacetic acid. Phenylacetaldehyde + NAD+ + H2O <=> Phenylacetic acid + NADH + H+ (R02536, EC 1.2.1.5). Catalysed by aldehyde dehydrogenase (NAD(P)+): aldh3b1 (103468182), aldh3b4 (103470338).
- Phenylacetaldehyde <=> Phenylacetic acid. Phenylacetaldehyde + NADP+ + H2O <=> Phenylacetic acid + NADPH + H+ (R02537, EC 1.2.1.5). Catalysed by aldehyde dehydrogenase (NAD(P)+): aldh3b1, aldh3b4.
- Phenylpyruvate <=> 2-Hydroxy-3-phenylpropenoate (R01378, EC 5.3.2.1). Catalysed by phenylpyruvate tautomerase: mif (103471348).
- L-Phenylalanine => Phenylpyruvate. L-Phenylalanine + H2O + Oxygen <=> Phenylpyruvate + Ammonia + Hydrogen peroxide (R00689, EC 1.4.3.2). Catalysed by L-amino-acid oxidase: 103461196, il4i1 (103474367), 103480925, 103480937, 103480938.
- L-Phenylalanine => Phenethylamine. L-Phenylalanine <=> Phenethylamine + CO2 (R00699, EC 4.1.1.28). Catalysed by aromatic-L-amino-acid/L-tryptophan decarboxylase: ddc (103478360).
- Phenethylamine <=> Phenylacetaldehyde. Phenethylamine + Oxygen + H2O <=> Phenylacetaldehyde + Ammonia + Hydrogen peroxide (R02613, EC 1.4.3.21, 1.4.3.4). Catalysed by monoamine oxidase: 103474005, maoa (103481637); primary-amine oxidase: aoc2 (103468150).
- L-Phenylalanine => L-Tyrosine. Tetrahydrobiopterin + L-Phenylalanine + Oxygen <=> Dihydrobiopterin + L-Tyrosine + H2O (R01795, EC 1.14.16.1). Catalysed by phenylalanine-4-hydroxylase: pah (103459395).
